Quorum sensing - Isorropodon fossajaponicum endosymbiont
KEGG pathway ifo02024
Organism: Isorropodon fossajaponicum endosymbiont (Prokaryotes > Bacteria > other Gammaproteobacteria > unclassified Gammaproteobacteria)
Derived from the reference map by orthology, which does not show that the pathway is active here.
Class: Cellular Processes > Cellular community - prokaryotes

Quorum sensing (QS) is a regulatory system that allows bacteria to share information about cell density and adjust gene expression accordingly. All QS bacteria produce and release chemical signal molecules called autoinducers (AIs) that increase in concentration as a function of cell density. The most commonly studied AIs belong to one of the following three categories: acylated homoserine lactones, also referred to as AI-1, used by Gram-negative bacteria; peptide signals, used by Gram-positive bacteria; and AI-2, used by both Gram-negative and Gram-positive bacteria. QS can be divided into at least 4 steps: production of AIs by the bacterial cell; release of AIs, either actively or passively, into the surrounding environment; recognition of AIs by specific receptors; and leading to changes in gene regulation once they exceed a threshold concentration. The processes controlled by QS include virulence, competence, conjugation, antibiotic production, motility, sporulation, and biofilm formation.

Genes
- CVFO_0127: anthranilate synthase component I [K01657; EC 4.1.3.27]
- trpG (CVFO_0096): anthranilate synthase component II [K01658; EC 4.1.3.27]
- aroG (CVFO_0355): 3-deoxy-7-phosphoheptulonate synthase [K01626; EC 2.5.1.54]
- fadD (CVFO_0835): long-chain acyl-CoA synthetase [K01897; EC 6.2.1.3]
- ribD (CVFO_0136): diaminohydroxyphosphoribosylaminopyrimidine deaminase / 5-amino-6-(5-phosphoribosylamino)uracil reductase [K11752; EC 3.5.4.26, 1.1.1.193]
- yidC (CVFO_1324): conserved hypothetical protein [K03217]
- secE (CVFO_0119): preprotein translocase subunit SecE [K03073]
- secG (CVFO_1604): preprotein translocase subunit SecG [K03075]
- secY (CVFO_1471): preprotein translocase subunit SecY [K03076]
- yajC (CVFO_0065): preprotein translocase subunit YajC [K03210]
- secA (CVFO_1183): preprotein translocase subunit SecA [K03070; EC 7.4.2.8]
- ftsY (CVFO_0170): fused signal recognition particle receptor [K03110]
- ffh (CVFO_0575): signal recognition particle subunit SRP54 [K03106; EC 3.6.5.4]
